AMP biosynthesis via de novo pathway in Corticimicrobacter populi

Class: Purine metabolism. Proteins placed by automatic annotation (unreviewed entries).

Sub-pathway: AMP from IMP
Step 1 of 2: adenylosuccinate synthase (EC 6.3.4.4). Genes: purA (DD235_01260, A0A2V1K132)
  IMP + L-aspartate + GTP = N(6)-(1,2-dicarboxyethyl)-AMP + GDP + phosphate + 2 H(+) [RHEA:15753]
Step 2 of 2: adenylosuccinate lyase (EC 4.3.2.2). Genes: DD235_08605 (A0A2V1K050)
  N(6)-(1,2-dicarboxyethyl)-AMP = fumarate + AMP [RHEA:16853]
  (2S)-2-[5-amino-1-(5-phospho-beta-D-ribosyl)imidazole-4-carboxamido]succinate = 5-amino-1-(5-phospho-beta-D-ribosyl)imidazole-4-carboxamide + fumarate [RHEA:23920]
